Protoheme biosynthesis in Bombus bifarius

Class: Porphyrin-containing compound metabolism. Proteins placed by automatic annotation (unreviewed entries).

Sub-pathway: protoheme from protoporphyrin-IX
Step 1 of 1: protoporphyrin ferrochelatase (EC 4.98.1.1). Genes: LOC117215788 (A0A6P8NAM6)
  heme b + 2 H(+) = protoporphyrin IX + Fe(2+) [RHEA:22584]
